Peptidoglycan biosynthesis in Methylotenera oryzisoli

Class: Cell wall biogenesis. Proteins placed by automatic annotation (unreviewed entries).

Member: D-alanine--D-alanine ligase (EC 6.3.2.4). Genes: ddl (C3Y98_10985, A0A4Y9VPW5)
  2 D-alanine + ATP = D-alanyl-D-alanine + ADP + phosphate + H(+) [RHEA:11224]
Member: UDP-N-acetylmuramate dehydrogenase (EC 1.3.1.98). Genes: murB (C3Y98_10990, A0A4Y9VQM3)
  UDP-N-acetyl-alpha-D-muramate + NADP(+) = UDP-N-acetyl-3-O-(1-carboxyvinyl)-alpha-D-glucosamine + NADPH + H(+) [RHEA:12248]
Member: glutamate racemase (EC 5.1.1.3). Genes: murI (C3Y98_10410, A0A4Y9VPS2)
  L-glutamate = D-glutamate [RHEA:12813]
Member: UDP-N-acetylmuramoyl-L-alanine--D-glutamate ligase (EC 6.3.2.9). Genes: murD (C3Y98_11010, A0A4Y9VQI9)
  UDP-N-acetyl-alpha-D-muramoyl-L-alanine + D-glutamate + ATP = UDP-N-acetyl-alpha-D-muramoyl-L-alanyl-D-glutamate + ADP + phosphate + H(+) [RHEA:16429]
Member: UDP-N-acetylglucosamine 1-carboxyvinyltransferase (EC 2.5.1.7). Genes: murA (C3Y98_08285, A0A4Y9VRR3)
  phosphoenolpyruvate + UDP-N-acetyl-alpha-D-glucosamine = UDP-N-acetyl-3-O-(1-carboxyvinyl)-alpha-D-glucosamine + phosphate [RHEA:18681]
Member: UDP-N-acetylmuramate--L-alanine ligase (EC 6.3.2.8). Genes: murC (C3Y98_10995, A0A4Y9VPM8)
  UDP-N-acetyl-alpha-D-muramate + L-alanine + ATP = UDP-N-acetyl-alpha-D-muramoyl-L-alanine + ADP + phosphate + H(+) [RHEA:23372]
Member: UDP-N-acetylmuramoyl-L-alanyl-D-glutamate--2,6-diaminopimelate ligase (EC 6.3.2.13). Genes: murE (C3Y98_11025, A0A4Y9VNV7)
  UDP-N-acetyl-alpha-D-muramoyl-L-alanyl-D-glutamate + meso-2,6-diaminopimelate + ATP = UDP-N-acetyl-alpha-D-muramoyl-L-alanyl-gamma-D-glutamyl-meso-2,6-diaminopimelate + ADP + phosphate + H(+) [RHEA:23676]
Member: peptidoglycan glycosyltransferase (EC 2.4.99.28). Genes: mtgA (C3Y98_11705, A0A4Y9VN80), ftsW (C3Y98_11005, A0A4Y9VPM9), C3Y98_11790 (A0A4Y9VPT2), mrdB (C3Y98_03200, A0A4Y9VT90)
  [GlcNAc-(1->4)-Mur2Ac(oyl-L-Ala-gamma-D-Glu-L-Lys-D-Ala-D-Ala)](n)-di-trans,octa-cis-undecaprenyl diphosphate + beta-D-GlcNAc-(1->4)-Mur2Ac(oyl-L-Ala-gamma-D-Glu-L-Lys-D-Ala-D-Ala)-di-trans,octa-cis-undecaprenyl diphosphate = [GlcNAc-(1->4)-Mur2Ac(oyl-L-Ala-gamma-D-Glu-L-Lys-D-Ala-D-Ala)](n+1)-di-trans,octa-cis-undecaprenyl diphosphate + di-trans,octa-cis-undecaprenyl diphosphate + H(+) [RHEA:23708]
Member: UDP-N-acetylmuramoyl-tripeptide--D-alanyl-D-alanine ligase (EC 6.3.2.10). Genes: murF (C3Y98_11020, A0A4Y9VP85)
  D-alanyl-D-alanine + UDP-N-acetyl-alpha-D-muramoyl-L-alanyl-gamma-D-glutamyl-meso-2,6-diaminopimelate + ATP = UDP-N-acetyl-alpha-D-muramoyl-L-alanyl-gamma-D-glutamyl-meso-2,6-diaminopimeloyl-D-alanyl-D-alanine + ADP + phosphate + H(+) [RHEA:28374]
Member: phospho-N-acetylmuramoyl-pentapeptide-transferase (EC 2.7.8.13). Genes: mraY (C3Y98_11015, A0A4Y9VPC6)
  UDP-N-acetyl-alpha-D-muramoyl-L-alanyl-gamma-D-glutamyl-meso-2,6-diaminopimeloyl-D-alanyl-D-alanine + di-trans,octa-cis-undecaprenyl phosphate = di-trans,octa-cis-undecaprenyl diphospho-N-acetyl-alpha-D-muramoyl-L-alanyl-D-glutamyl-meso-2,6-diaminopimeloyl-D-alanyl-D-alanine + UMP [RHEA:28386]
Member: undecaprenyldiphospho-muramoylpentapeptide beta-N-acetylglucosaminyltransferase (EC 2.4.1.227). Genes: murG (C3Y98_11000, A0A4Y9VQB0)
  di-trans,octa-cis-undecaprenyl diphospho-N-acetyl-alpha-D-muramoyl-L-alanyl-D-glutamyl-meso-2,6-diaminopimeloyl-D-alanyl-D-alanine + UDP-N-acetyl-alpha-D-glucosamine = di-trans,octa-cis-undecaprenyl diphospho-[N-acetyl-alpha-D-glucosaminyl-(1->4)]-N-acetyl-alpha-D-muramoyl-L-alanyl-D-glutamyl-meso-2,6-diaminopimeloyl-D-alanyl-D-alanine + UDP + H(+) [RHEA:31227]
Other members. Genes: C3Y98_12340 (A0A4Y9VN58), ftsI (C3Y98_11030, A0A4Y9VNV6), mrdA (C3Y98_03205, A0A4Y9VTA3), C3Y98_03190 (A0A4Y9VUX1), mviN (C3Y98_00615, A0A4Y9VVA7), C3Y98_00720 (A0A4Y9VVC3)
